# Cell cycle organisation > cytokinesis > cell-plate formation > SNARE cell-plate vesicle fusion complex

Organism: Brassica rapa
Source: MapMan bin assignment (PLAZA 5.0)

Cell cycle organisation > cytokinesis > cell-plate formation > SNARE cell-plate vesicle fusion complex > Qa-SNARE component KNOLLE (2):
- BraA06t23763Z
- BraA08t35417Z

Cell cycle organisation > cytokinesis > cell-plate formation > SNARE cell-plate vesicle fusion complex > Qb-SNARE component NPSN11 (3):
BraA04t18179Z BraA03t11200Z BraA05t19994Z

Cell cycle organisation > cytokinesis > cell-plate formation > SNARE cell-plate vesicle fusion complex > Qc-SNARE component SYP71 (5):
BraA02t08191Z BraA01t04283Z BraA06t25233Z BraA05t22718Z BraA09t40774Z

Cell cycle organisation > cytokinesis > cell-plate formation > SNARE cell-plate vesicle fusion complex > R-SNARE component VAMP721/VAMP722 (10):
BraA01t02084Z, BraA03t11117Z, BraA09t42102Z, BraA04t18047Z, BraA05t20233Z, BraA04t18020Z, BraA10t42589Z, BraA03t11083Z, BraA08t35574Z, BraA05t20188Z

Identifier: 13.4.2.3
Parent bin: Cell cycle organisation > cytokinesis > cell-plate formation
Child terms with annotated genes: Cell cycle organisation > cytokinesis > cell-plate formation > SNARE cell-plate vesicle fusion complex > Qa-SNARE component KNOLLE (2); Cell cycle organisation > cytokinesis > cell-plate formation > SNARE cell-plate vesicle fusion complex > Qb-SNARE component NPSN11 (3); Cell cycle organisation > cytokinesis > cell-plate formation > SNARE cell-plate vesicle fusion complex > Qc-SNARE component SYP71 (5); Cell cycle organisation > cytokinesis > cell-plate formation > SNARE cell-plate vesicle fusion complex > R-SNARE component VAMP721/VAMP722 (10)
